A KEGG organism pathway
Organism: Streptomyces explomaris (Prokaryotes > Bacteria > Actinomycetota > Streptomyces)
The steps and any description are KEGG's general ones. This genome's genes are matched to them by orthology.
Only part of this genome's gene assignments is listed here.

[Reaction sequence 1]
Step 1: Dimethylallyl diphosphate + Isopentenyl diphosphate => Geranyl diphosphate. Dimethylallyl diphosphate + Isopentenyl diphosphate <=> Diphosphate + Geranyl diphosphate (R01658, EC 2.5.1.1). Catalysed by geranylgeranyl diphosphate synthase, type I: SLV14_001242, SLV14_001478, SLV14_001593.
Step 2: Geranyl diphosphate + Isopentenyl diphosphate => trans,trans-Farnesyl diphosphate. Geranyl diphosphate + Isopentenyl diphosphate <=> Diphosphate + trans,trans-Farnesyl diphosphate (R02003, EC 2.5.1.10). Catalysed by geranylgeranyl diphosphate synthase, type I: SLV14_001242, SLV14_001478, SLV14_001593.
Step 3: trans,trans-Farnesyl diphosphate + Isopentenyl diphosphate => Geranylgeranyl diphosphate. trans,trans-Farnesyl diphosphate + Isopentenyl diphosphate <=> Diphosphate + Geranylgeranyl diphosphate (R02061, EC 2.5.1.29). Catalysed by geranylgeranyl diphosphate synthase, type I: SLV14_001242, SLV14_001478, SLV14_001593.

[Reaction sequence 2 (genes listed for only part of it)]
Step 1: D-Glyceraldehyde 3-phosphate + Pyruvate <=> 1-Deoxy-D-xylulose 5-phosphate. Pyruvate + D-Glyceraldehyde 3-phosphate <=> 1-Deoxy-D-xylulose 5-phosphate + CO2 (R05636, EC 2.2.1.7). Catalysed by 1-deoxy-D-xylulose-5-phosphate synthase: dxs (SLV14_001238), dxs (SLV14_001891).
Step 2: 1-Deoxy-D-xylulose 5-phosphate => 2-C-Methyl-D-erythritol 4-phosphate. 2-C-Methyl-D-erythritol 4-phosphate + NADP+ <=> 1-Deoxy-D-xylulose 5-phosphate + NADPH + H+ (R05688, EC 1.1.1.267). Catalysed by 1-deoxy-D-xylulose-5-phosphate reductoisomerase: dxr (SLV14_002180).
Step 3: 2-C-Methyl-D-erythritol 4-phosphate => 4-(Cytidine 5'-diphospho)-2-C-methyl-D-erythritol. Reaction R05633.
Step 4: 4-(Cytidine 5'-diphospho)-2-C-methyl-D-erythritol => 2-Phospho-4-(cytidine 5'-diphospho)-2-C-methyl-D-erythritol. Reaction R05634.
Step 5: 2-Phospho-4-(cytidine 5'-diphospho)-2-C-methyl-D-erythritol => 2-C-Methyl-D-erythritol 2,4-cyclodiphosphate. 2-Phospho-4-(cytidine 5'-diphospho)-2-C-methyl-D-erythritol <=> 2-C-Methyl-D-erythritol 2,4-cyclodiphosphate + CMP (R05637, EC 4.6.1.12). Catalysed by 2-C-methyl-D-erythritol 2,4-cyclodiphosphate synthase: ispF (SLV14_003263).
Step 6: 2-C-Methyl-D-erythritol 2,4-cyclodiphosphate => 1-Hydroxy-2-methyl-2-butenyl 4-diphosphate. 2-C-Methyl-D-erythritol 2,4-cyclodiphosphate + 2 Reduced ferredoxin <=> 1-Hydroxy-2-methyl-2-butenyl 4-diphosphate + H2O + 2 Oxidized ferredoxin (R08689, EC 1.17.7.1). Catalysed by (E)-4-hydroxy-3-methylbut-2-enyl-diphosphate synthase: ispG (SLV14_002178). Alternatively: 1-Hydroxy-2-methyl-2-butenyl 4-diphosphate + H2O + Oxidized flavodoxin <=> 2-C-Methyl-D-erythritol 2,4-cyclodiphosphate + Reduced flavodoxin (R10859, EC 1.17.7.3). Catalysed by (E)-4-hydroxy-3-methylbut-2-enyl-diphosphate synthase: ispG.
Step 7: 1-Hydroxy-2-methyl-2-butenyl 4-diphosphate => Isopentenyl diphosphate. Reaction R05884.
Step 8: Isopentenyl diphosphate <=> Dimethylallyl diphosphate (R01123, EC 5.3.3.2). Catalysed by isopentenyl-diphosphate Delta-isomerase: idi (SLV14_001253).

Name of this pathway: Terpenoid backbone biosynthesis - Streptomyces explomaris
KEGG pathway sexp00900
Class: Metabolism > Metabolism of terpenoids and polyketides

[Modules complete in this genome]
- C10-C20 isoprenoid biosynthesis, bacteria (M00364)
- C10-C20 isoprenoid biosynthesis, archaea (M00365)
